# Taurine and hypotaurine metabolism - Methanobacterium alkalithermotolerans
KEGG pathway meme00430
Organism: Methanobacterium alkalithermotolerans (Prokaryotes > Archaea > Methanobacteriota > Methanobacterium)
Genes are placed on KEGG's reference pathway by orthology. The organism may not use every step.
Class: Metabolism > Metabolism of other amino acids

[Reactions]
  L-Cysteate => Taurine. L-Cysteate <=> Taurine + CO2 (R01682, EC 4.1.1.15). Catalysed by glutamate decarboxylase: HYG87_02260.
  L-Alanine <=> Pyruvate. L-Alanine + NAD+ + H2O <=> Pyruvate + Ammonia + NADH + H+ (R00396, EC 1.4.1.1). Catalysed by alanine dehydrogenase: HYG87_06755.
  3-Sulfino-L-alanine => Hypotaurine. 3-Sulfino-L-alanine <=> Hypotaurine + CO2 (R02466, EC 4.1.1.15). Catalysed by glutamate decarboxylase: HYG87_02260.
